MapMan bin: Phytohormone action > abscisic acid > biosynthesis > xanthoxin oxidase molybdopterin sulfurase (ABA3)
Species: Allium sativum
Database: MapMan bin assignment (PLAZA 5.0)
Identifier: 11.1.1.6
Parent bin: Phytohormone action > abscisic acid > biosynthesis

Genes assigned to this bin (1):
- Asa8G01855
